Organism: Oryza sativa ssp. indica
Source: MapMan bin assignment (PLAZA 5.0)

F-type (1):
OsR498G0102561700.01

H-type (9):
OsR498G0100225200.01, OsR498G0307222000.01, OsR498G0409326800.01, OsR498G0509823000.01, OsR498G0511051600.01, OsR498G0713649800.01, OsR498G0713666200.01, OsR498G0917409600.01, OsR498G1221308500.01

O-type (1):
OsR498G0613129900.01

Atypical (4):
OsR498G0305292600.01, OsR498G0305862400.01, OsR498G0509956600.01, OsR498G0714977000.01

Y-type (1):
OsR498G0102748700.01

Z-type (1):
OsR498G0815961200.01

Nucleoredoxin (4):
OsR498G0409251200.01, OsR498G0306157700.01, OsR498G0306153100.01, OsR498G0102132300.01

Plastidial (2):
OsR498G0204855900.01, OsR498G0205016100.01

MapMan bin: Redox homeostasis > thiol-based redox regulation > thioredoxin activities
Identifier: 10.4.3
Parent bin: Redox homeostasis > thiol-based redox regulation
Child terms with annotated genes: Redox homeostasis > thiol-based redox regulation > thioredoxin activities > F-type thioredoxin (1); Redox homeostasis > thiol-based redox regulation > thioredoxin activities > H-type thioredoxin (9); Redox homeostasis > thiol-based redox regulation > thioredoxin activities > O-type thioredoxin (1); Redox homeostasis > thiol-based redox regulation > thioredoxin activities > atypical thioredoxin (ACHT) (4); Redox homeostasis > thiol-based redox regulation > thioredoxin activities > Y-type thioredoxin (1); Redox homeostasis > thiol-based redox regulation > thioredoxin activities > Z-type thioredoxin (1); Redox homeostasis > thiol-based redox regulation > thioredoxin activities > nucleoredoxin (4); Redox homeostasis > thiol-based redox regulation > thioredoxin activities > plastidial thioredoxin (WCRKC) (2)
